One subsystem of EMBL GEMs Lactobacillus apinorum Fhon13, a genome-scale metabolic model of Lactobacillus apinorum Fhon13: 69 reactions and 46 genes.
The model file names no subsystems; reactions are grouped by the subsystem or pathway that their identifiers have in BiGG, VMH, KEGG or MetaCyc, so a group may be only a fragment of its pathway.

1. 3  AMP transport inout via proton symport
   3'-AMP [extracellular space] + H+ [extracellular space] <-> H+ [cytosol] + 3'-AMP [cytosol]

2. 6 Phospho D gluconate transport inout via proton symport
   H+ [extracellular space] + 6-Phospho-D-gluconate [extracellular space] <-> 6-Phospho-D-gluconate [cytosol] + H+ [cytosol]

3. L arabinitol transport via passive diffusion
   L Arabinitol [extracellular space] <-> L Arabinitol [cytosol]

4. L-arabinose transport via proton symport
   L-Arabinose [extracellular space] + H+ [extracellular space] <-> L-Arabinose [cytosol] + H+ [cytosol]

5. Calcium transport inout via proton antiporter
   Calcium [cytosol] + H+ [extracellular space] <-> H+ [cytosol] + Calcium [extracellular space]

6. COAt
   CoA [extracellular space] <-> CoA [cytosol]

7. Diacetyl transport out via proton antiport
   H+ [extracellular space] + Diacetyl [cytosol] -> H+ [cytosol] + Diacetyl [extracellular space]

8. D-alanine transport via proton symport
   D-Alanine [extracellular space] + H+ [extracellular space] <-> D-Alanine [cytosol] + H+ [cytosol]
   Genes: WP_053949899.1 or WP_083437208.1

9. Dodecanoate transport via proton symport
   Dodecanoate (n-C12:0) [periplasm] + H+ [periplasm] -> Dodecanoate (n-C12:0) [cytosol] + H+ [cytosol]

10. Dipeptide transport via ABC system  cgly
   ATP [cytosol] + H2O [cytosol] + Cys-Gly [extracellular space] -> ADP [cytosol] + Cys-Gly [cytosol] + H+ [cytosol] + Phosphate [cytosol]
   Genes: WP_053950367.1 and WP_053950368.1 and WP_053950369.1 and WP_053950370.1

11. D-serine transport via proton symport
   H+ [extracellular space] + D-Serine [extracellular space] <-> H+ [cytosol] + D-Serine [cytosol]
   Genes: WP_053949899.1 or WP_083437208.1

12. Fructose 6 phosphate transport via phosphate antiport
   2 Phosphate [cytosol] + D-Fructose 6-phosphate [extracellular space] -> D-Fructose 6-phosphate [cytosol] + 2 Phosphate [extracellular space]

13. Iron (II) transport via ABC system
   ATP [cytosol] + H2O [cytosol] + Fe2+ [extracellular space] -> ADP [cytosol] + Fe2+ [cytosol] + H+ [cytosol] + Phosphate [cytosol]
   Genes: WP_053949637.1 or WP_053950078.1

14. Folate transport via proton simport
   H+ [extracellular space] + Folate [extracellular space] <-> H+ [cytosol] + Folate [cytosol]

15. Glucose 1 phosphate transport via phosphate antiport
   2 Phosphate [cytosol] + D-Glucose 1-phosphate [extracellular space] -> D-Glucose 1-phosphate [cytosol] + 2 Phosphate [extracellular space]

16. D gluconate transport via proton symport
   H+ [extracellular space] + D Gluconate [extracellular space] -> H+ [cytosol] + D Gluconate [cytosol]
   Genes: WP_083437176.1

17. D-gluconate transport via proton symport, reversible
   D-Gluconate [extracellular space] + H+ [extracellular space] <-> D-Gluconate [cytosol] + H+ [cytosol]
   Genes: WP_083437176.1

18. D-glucuronate transport via proton symport, reversible
   D-Glucuronate [extracellular space] + H+ [extracellular space] <-> D-Glucuronate [cytosol] + H+ [cytosol]

19. L-glutamine transport via ABC system, EC 3.6.3.21
   ATP [cytosol] + H2O [cytosol] + L-Glutamine [extracellular space] -> ADP [cytosol] + L-Glutamine [cytosol] + H+ [cytosol] + Phosphate [cytosol]
   Genes: WP_053950582.1 and WP_053950583.1 and WP_053950584.1

20. L-glutamate transport via ABC system, EC 3.6.3.21
   ATP [cytosol] + H2O [cytosol] + L-Glutamate [extracellular space] -> ADP [cytosol] + L-Glutamate [cytosol] + H+ [cytosol] + Phosphate [cytosol]
   Genes: WP_053950592.1 and WP_053950635.1

21. L glutamate transport via proton symport  reversible
   L-Glutamate [extracellular space] + H+ [extracellular space] <-> L-Glutamate [cytosol] + H+ [cytosol]
   Genes: WP_053949473.1

22. Na+/glutamate symport
   L-Glutamate [extracellular space] + Sodium [extracellular space] -> L-Glutamate [cytosol] + Sodium [cytosol]
   Genes: WP_053949473.1

23. Glycine betaine transport via ABC system
   ATP [cytosol] + H2O [cytosol] + Glycine betaine [extracellular space] -> ADP [cytosol] + Glycine betaine [cytosol] + H+ [cytosol] + Phosphate [cytosol]
   Genes: WP_053950425.1 and WP_053950426.1 and WP_053950427.1

24. Glycine betaine transport via proton symport, reversible
   Glycine betaine [extracellular space] + H+ [extracellular space] <-> Glycine betaine [cytosol] + H+ [cytosol]

25. Glycerol transport via uniport (facilitated diffusion)
   Glycerol [extracellular space] -> Glycerol [cytosol]
   Genes: WP_053950406.1

26. GMP transport inout via proton symport
   GMP [extracellular space] + H+ [extracellular space] <-> GMP [cytosol] + H+ [cytosol]

27. Hexadecanoate transport via proton symport
   H+ [periplasm] + Hexadecanoate (n-C16:0) [periplasm] -> H+ [cytosol] + Hexadecanoate (n-C16:0) [cytosol]

28. L histidine reversible transport via proton symport
   H+ [extracellular space] + L-Histidine [extracellular space] <-> H+ [cytosol] + L-Histidine [cytosol]
   Genes: WP_053950411.1

29. Indoleacetaldehyde transport  extracellular
   Indole 3 acetaldehyde [cytosol] <-> Indole 3 acetaldehyde [extracellular space]

30. L isoleucine reversible transport via proton symport
   H+ [extracellular space] + L-Isoleucine [extracellular space] <-> H+ [cytosol] + L-Isoleucine [cytosol]
   Genes: WP_053950505.1 or WP_083437190.1

31. L leucine reversible transport via proton symport
   H+ [extracellular space] + L-Leucine [extracellular space] <-> H+ [cytosol] + L-Leucine [cytosol]
   Genes: WP_053950505.1 or WP_083437190.1

32. Malate HNa lactate antiporter
   L-Lactate [cytosol] + Sodium [cytosol] + 2 H+ [extracellular space] + L-Malate [extracellular space] -> 2 H+ [cytosol] + L-Malate [cytosol] + L-Lactate [extracellular space] + Sodium [extracellular space]

33. L-methionine transport via ABC system
   ATP [cytosol] + H2O [cytosol] + L-Methionine [extracellular space] -> ADP [cytosol] + H+ [cytosol] + L-Methionine [cytosol] + Phosphate [cytosol]
   Genes: (WP_053949569.1 and WP_053949570.1 and WP_053949912.1) or (WP_053949838.1 and WP_053949839.1 and WP_053949921.1)

34. L methionine S oxide transport via ABC system
   ATP [cytosol] + H2O [cytosol] + L Methionine S oxide [extracellular space] -> ADP [cytosol] + H+ [cytosol] + Phosphate [cytosol] + L Methionine S oxide [cytosol]
   Genes: WP_053949838.1 and WP_053949839.1 and WP_053949921.1

35. L methionine R oxide transport via ABC system
   ATP [cytosol] + H2O [cytosol] + L methionine R oxide [extracellular space] -> ADP [cytosol] + H+ [cytosol] + Phosphate [cytosol] + L methionine R oxide [cytosol]
   Genes: WP_053949838.1 and WP_053949839.1 and WP_053949921.1

36. Magnesium transport via ABC system, EC 3.6.3.2
   ATP [cytosol] + H2O [cytosol] + Magnesium [extracellular space] -> ADP [cytosol] + H+ [cytosol] + Magnesium [cytosol] + Phosphate [cytosol]
   Genes: WP_053949797.1

37. Manganese transport in via proton symport
   H+ [extracellular space] + Mn2+ [extracellular space] -> H+ [cytosol] + Mn2+ [cytosol]
   Genes: WP_053949456.1

38. NADH: quinone oxidoreductas, NQR-type
   4 H+ [cytosol] + Sodium [cytosol] + NADH [cytosol] + Ubiquinone-8 [cytosol] -> NAD+ [cytosol] + Ubiquinol-8 [cytosol] + 3 H+ [periplasm] + Sodium [periplasm]

39. O-antigen unit (O5) translocase
   H+ [periplasm] + Undecaprenyl diphosphate galactose-rhamnose-mannose-abequose-acetyl [cytosol] -> H+ [cytosol] + Undecaprenyl diphosphate galactose-rhamnose-mannose-abequose-acetyl [periplasm]

40. O-antigen unit (O5) translocase
   Undecaprenyl diphosphate galactose-rhamnose-mannose-abequose-acetyl [periplasm] -> Undecaprenyl diphosphate galactose-rhamnose-mannose-abequose-acetyl [extracellular space]

41. Octadecanoate transport via proton symport
   H+ [periplasm] + Octadecanoate (n-C18:0) [periplasm] -> H+ [cytosol] + Octadecanoate (n-C18:0) [cytosol]

42. Octadecenoate transport via proton symport
   H+ [periplasm] + Octadecenoate (n-C18:1) [periplasm] -> H+ [cytosol] + Octadecenoate (n-C18:1) [cytosol]

43. Phosphoenolpyruvate transport in via proton symport
   H+ [extracellular space] + Phosphoenolpyruvate [extracellular space] <-> H+ [cytosol] + Phosphoenolpyruvate [cytosol]

44. Sucrose transport via PEP:Pyr PTS
   Phosphoenolpyruvate [cytosol] + Sucrose [extracellular space] -> Pyruvate [cytosol] + Sucrose 6-phosphate [cytosol]

45. L phenylalanine reversible transport via proton symport
   H+ [extracellular space] + L-Phenylalanine [extracellular space] <-> H+ [cytosol] + L-Phenylalanine [cytosol]

46. Phosphate transport via ABC system, EC 3.6.3.27
   ATP [cytosol] + H2O [cytosol] + Phosphate [extracellular space] -> ADP [cytosol] + H+ [cytosol] + 2 Phosphate [cytosol]
   Genes: WP_053950290.1 or (WP_053950290.1 and WP_053950291.1 and WP_053950292.1 and WP_053950662.1 and WP_053950664.1)

47. Raffinose transport in via proton symport
   H+ [extracellular space] + Raffinose [extracellular space] -> H+ [cytosol] + Raffinose [cytosol]

48. Riboflavin transport in via proton symport
   H+ [extracellular space] + Riboflavin [extracellular space] -> H+ [cytosol] + Riboflavin [cytosol]
   Genes: WP_083437200.1

49. Nicotinamide riboside transport into periplasm
   N Ribosylnicotinamide C11H15N2O5 [extracellular space] -> N Ribosylnicotinamide C11H15N2O5 [periplasm]

50. Nicotinamide riboside transport
   N Ribosylnicotinamide C11H15N2O5 [periplasm] -> N Ribosylnicotinamide C11H15N2O5 [cytosol]

51. L serine reversible transport via proton symport
   H+ [extracellular space] + L-Serine [extracellular space] <-> H+ [cytosol] + L-Serine [cytosol]
   Genes: WP_053949899.1 or WP_083437208.1

52. Sulfate transport in via proton symport
   H+ [extracellular space] + Sulfate [extracellular space] -> H+ [cytosol] + Sulfate [cytosol]

53. Spermidine transport via ABC system, EC 3.6.3.31
   ATP [cytosol] + H2O [cytosol] + Spermidine [extracellular space] -> ADP [cytosol] + H+ [cytosol] + Phosphate [cytosol] + Spermidine [cytosol]

54. Spermidine transport in via proton symport
   H+ [periplasm] + Spermidine [periplasm] -> H+ [cytosol] + Spermidine [cytosol]

55. Sulfur diffusion
   Sulfur [extracellular space] <-> Sulfur [cytosol]
   Genes: none (spontaneous)

56. Thymine transport inout via proton symport
   H+ [extracellular space] + Thymine [extracellular space] <-> H+ [cytosol] + Thymine [cytosol]

57. L threonine reversible transport via proton symport
   H+ [extracellular space] + L-Threonine [extracellular space] <-> H+ [cytosol] + L-Threonine [cytosol]

58. Tetradecanoate transport via proton symport
   H+ [periplasm] + Tetradecanoate (n-C14:0) [periplasm] -> H+ [cytosol] + Tetradecanoate (n-C14:0) [cytosol]

59. L tyrosine reversible transport via proton symport
   H+ [extracellular space] + L-Tyrosine [extracellular space] <-> H+ [cytosol] + L-Tyrosine [cytosol]

60. Uracil transport in via proton symport
   H+ [extracellular space] + Uracil [extracellular space] -> H+ [cytosol] + Uracil [cytosol]
   Genes: WP_053950134.1

61. Urate permease
   H+ [extracellular space] + Urate [extracellular space] <-> H+ [cytosol] + Urate [cytosol]
   Genes: WP_083437203.1

62. L valine reversible transport via proton symport
   H+ [extracellular space] + L-Valine [extracellular space] <-> H+ [cytosol] + L-Valine [cytosol]
   Genes: WP_053950505.1 or WP_083437190.1

63. Xanthine transport in via proton symport
   H+ [extracellular space] + Xanthine [extracellular space] -> H+ [cytosol] + Xanthine [cytosol]
   Genes: WP_083437203.1

64. Cobalt transport via ABC system
   ATP [cytosol] + H2O [cytosol] + Co2+ [extracellular space] -> ADP [cytosol] + Co2+ [cytosol] + H+ [cytosol] + Phosphate [cytosol]
   Genes: WP_053950311.1 and WP_053950312.1 and WP_053950313.1

65. Cobalt (Co+2) transport via diffusion (extracellular to cytoplasm)
   Co2+ [cytosol] <-> Co2+ [extracellular space]

66. Copper transport via ABC system, EC 3.6.3.4
   ATP [cytosol] + H2O [cytosol] + Cu2+ [extracellular space] -> ADP [cytosol] + Cu2+ [cytosol] + H+ [cytosol] + Phosphate [cytosol]

67. Copper export via ATPase, EC 3.6.3.4
   ATP [cytosol] + Cu2+ [cytosol] + H2O [cytosol] -> ADP [cytosol] + H+ [cytosol] + Phosphate [cytosol] + Cu2+ [extracellular space]
   Genes: WP_053950659.1

68. Zinc transport out via antiport
   Zinc [cytosol] + H+ [extracellular space] + Potassium [extracellular space] -> H+ [cytosol] + Potassium [cytosol] + Zinc [extracellular space]
   Genes: WP_053950353.1

69. Zinc transport via ABC system, EC 3.6.3.5
   ATP [cytosol] + H2O [cytosol] + Zinc [extracellular space] -> ADP [cytosol] + H+ [cytosol] + Phosphate [cytosol] + Zinc [cytosol]
   Genes: WP_053950570.1 and WP_053950603.1 and WP_053950683.1

Subsystem: Transport